Organism: Geopseudomonas sagittaria. Proteins placed by automatic annotation (unreviewed entries).

Member: pyrroloquinoline-quinone synthase (EC 1.3.3.11). Genes: pqqC (SAMN05216229_109162, A0A1I5V150)
  6-(2-amino-2-carboxyethyl)-7,8-dioxo-1,2,3,4,7,8-hexahydroquinoline-2,4-dicarboxylate + 3 O2 = pyrroloquinoline quinone + 2 H2O2 + 2 H2O + H(+) [RHEA:10692]
Member: PqqA peptide cyclase (EC 1.21.98.4). Genes: pqqE (SAMN05216229_109160, A0A1I5V1A0)
  [PQQ precursor protein] + S-adenosyl-L-methionine = E-Y cross-linked-[PQQ precursor protein] + 5'-deoxyadenosine + L-methionine + H(+) [RHEA:56836]
Other members. Genes: pqqD (SAMN05216229_109161, A0A1I5V0W3), pqqB (SAMN05216229_109163, A0A1I5V100)

Pathway: pyrroloquinoline quinone biosynthesis (cofactor biosynthesis) in Geopseudomonas sagittaria.
